Organism: Aquilegia coerulea
Source: PlantRegMap
Method: promoter scan with the factor's binding motif, no further support

Genes with the motif in their promoter (416):
Aqcoe1G199700, Aqcoe1G255500, Aqcoe6G155100, Aqcoe2G229600, Aqcoe5G456300, Aqcoe6G156300, Aqcoe1G271100, Aqcoe1G079900, Aqcoe5G198000, Aqcoe7G400600, Aqcoe1G077300, Aqcoe5G378800, Aqcoe3G017500, Aqcoe4G196600, Aqcoe1G107200, Aqcoe2G372000, Aqcoe6G133500, Aqcoe5G328800, Aqcoe6G215000, Aqcoe6G258700, Aqcoe3G379200, Aqcoe7G359700, Aqcoe4G123300, Aqcoe2G019200, Aqcoe6G180800,
Aqcoe1G073600, Aqcoe2G229000, Aqcoe4G084700, Aqcoe6G307400, Aqcoe4G118000, Aqcoe4G228700, Aqcoe5G406600, Aqcoe2G316300, Aqcoe3G074200, Aqcoe5G382000, Aqcoe7G355000, Aqcoe7G221300, Aqcoe1G212700, Aqcoe1G370700, Aqcoe7G114600, Aqcoe2G090900, Aqcoe7G180300, Aqcoe6G046300, Aqcoe6G138100, Aqcoe6G029400, Aqcoe1G129500, Aqcoe1G436400, Aqcoe6G146600, Aqcoe3G415900, Aqcoe1G025700,
Aqcoe3G034600, Aqcoe4G151400, Aqcoe7G226600, Aqcoe3G112900, Aqcoe5G057900, Aqcoe2G262200, Aqcoe7G414100, Aqcoe6G065200, Aqcoe1G386700, Aqcoe6G140600, Aqcoe2G096600, Aqcoe6G062700, Aqcoe5G295800, Aqcoe3G230100, Aqcoe4G098700, Aqcoe5G065500, Aqcoe5G290400, Aqcoe7G421600, Aqcoe1G447500, Aqcoe3G384300, Aqcoe7G287800, Aqcoe7G438700, Aqcoe5G267000, Aqcoe3G348900, Aqcoe5G009900,
Aqcoe3G262300, Aqcoe5G231500, Aqcoe4G010000, Aqcoe4G295600, Aqcoe2G106300, Aqcoe7G035400, Aqcoe7G142000, Aqcoe5G128900, Aqcoe6G036100, Aqcoe2G399800, Aqcoe5G459200, Aqcoe2G311200, Aqcoe5G286100, Aqcoe3G367100, Aqcoe7G018100, Aqcoe5G367800, Aqcoe1G292500, Aqcoe3G325600, Aqcoe6G016600, Aqcoe6G198500, Aqcoe7G424900, Aqcoe4G164600, Aqcoe1G074500, Aqcoe4G018800, Aqcoe5G245000,
Aqcoe5G405100, Aqcoe1G227300, Aqcoe5G257700, Aqcoe1G256600, Aqcoe3G123300, Aqcoe3G121200, Aqcoe4G294000, Aqcoe3G408400, Aqcoe6G175600, Aqcoe3G326700, Aqcoe6G322500, Aqcoe5G303900, Aqcoe5G429600, Aqcoe1G318000, Aqcoe5G218300, Aqcoe2G053600, Aqcoe5G310400, Aqcoe4G018500, Aqcoe3G326800, Aqcoe1G238100, Aqcoe7G310900, Aqcoe3G120000, Aqcoe5G451000, Aqcoe6G166100, Aqcoe5G141900,
Aqcoe7G072800, Aqcoe1G064800, Aqcoe5G198500, Aqcoe7G319800, Aqcoe3G307200, Aqcoe1G371800, Aqcoe2G244700, Aqcoe2G146100, Aqcoe7G149300, Aqcoe6G300600, Aqcoe6G050900, Aqcoe5G265300, Aqcoe6G181200, Aqcoe3G010000, Aqcoe5G110500, Aqcoe6G191700, Aqcoe1G186400, Aqcoe7G367600, Aqcoe6G241400, Aqcoe5G319100, Aqcoe5G110200, Aqcoe1G174300, Aqcoe2G408600, Aqcoe7G443700, Aqcoe7G142700,
Aqcoe2G068500, Aqcoe2G425600, Aqcoe1G099600, Aqcoe1G216200, Aqcoe1G236900, Aqcoe5G390500, Aqcoe6G021300, Aqcoe4G239600, Aqcoe5G111900, Aqcoe5G425800, Aqcoe7G007800, Aqcoe3G432900, Aqcoe3G183500, Aqcoe1G154100, Aqcoe4G235500, Aqcoe1G413700, Aqcoe5G274700, Aqcoe5G349200, Aqcoe4G114700, Aqcoe1G343700, Aqcoe2G030100, Aqcoe7G431800, Aqcoe7G020700, Aqcoe5G057800, Aqcoe6G206300,
Aqcoe6G191800, Aqcoe2G408700, Aqcoe6G131300, Aqcoe5G135000, Aqcoe5G053500, Aqcoe3G059600, Aqcoe5G395400, Aqcoe2G233300, Aqcoe6G148600, Aqcoe7G049400, Aqcoe7G000300, Aqcoe5G063700, Aqcoe6G299100, Aqcoe7G101600, Aqcoe5G367700, Aqcoe6G294900, Aqcoe5G330800, Aqcoe1G106500, Aqcoe1G129000, Aqcoe2G173800, Aqcoe4G136500, Aqcoe5G477100, Aqcoe1G358100, Aqcoe3G311700, Aqcoe7G181800,
Aqcoe4G298000, Aqcoe4G102400, Aqcoe6G255800, Aqcoe2G009700, Aqcoe5G378900, Aqcoe2G223800, Aqcoe6G083300, Aqcoe2G387100, Aqcoe7G220500, Aqcoe3G437900, Aqcoe7G015800, Aqcoe3G297600, Aqcoe2G059200, Aqcoe1G128900, Aqcoe1G174600, Aqcoe4G109800, Aqcoe1G424100, Aqcoe5G277300, Aqcoe6G059800, Aqcoe5G359700, Aqcoe2G288300, Aqcoe4G114200, Aqcoe6G309200, Aqcoe3G019600, Aqcoe2G313200,
Aqcoe4G156700, Aqcoe2G192200, Aqcoe2G356500, Aqcoe1G077200, Aqcoe5G434900, Aqcoe2G007400, Aqcoe1G013300, Aqcoe3G188400, Aqcoe2G189500, Aqcoe1G435700, Aqcoe1G248100, Aqcoe3G035900, Aqcoe3G042300, Aqcoe1G230400, Aqcoe6G119800, Aqcoe2G203000, Aqcoe7G361500, Aqcoe5G317900, Aqcoe4G039600, Aqcoe3G275900, Aqcoe4G034700, Aqcoe2G200700, Aqcoe1G322800, Aqcoe2G013200, Aqcoe2G278700,
Aqcoe2G407800, Aqcoe4G279900, Aqcoe1602s0002, Aqcoe1G101400, Aqcoe1066s0001, Aqcoe6G218000, Aqcoe1G074600, Aqcoe2G036000, Aqcoe6G251900, Aqcoe2G353900, Aqcoe1G226700, Aqcoe2G404100, Aqcoe3G209900, Aqcoe1G254300, Aqcoe2G330100, Aqcoe2G065100, Aqcoe2G238200, Aqcoe3G313600, Aqcoe3G410900, Aqcoe2G226400, Aqcoe4G190500, Aqcoe1G191700, Aqcoe5G186000, Aqcoe3G410600, Aqcoe4G206500,
Aqcoe6G168400, Aqcoe2G182300, Aqcoe7G072100, Aqcoe1G125000, Aqcoe2G377200, Aqcoe2G376200, Aqcoe2G148000, Aqcoe1G203600, Aqcoe4G251400, Aqcoe2G151700, Aqcoe5G267400, Aqcoe2G252400, Aqcoe3G377600, Aqcoe7G255100, Aqcoe1G087800, Aqcoe4G126600, Aqcoe1G440100, Aqcoe5G088300, Aqcoe6G202600, Aqcoe3G039900, Aqcoe3G005800, Aqcoe3G278200, Aqcoe1G422700, Aqcoe5G184300, Aqcoe2G330000,
Aqcoe5G148700, Aqcoe1G317400, Aqcoe1G230600, Aqcoe5G472700, Aqcoe2G385700, Aqcoe4G078600, Aqcoe2G262400, Aqcoe2G132000, Aqcoe7G422800, Aqcoe6G056200, Aqcoe2G220900, Aqcoe2G132600, Aqcoe4G192200, Aqcoe3G309000, Aqcoe4G274800, Aqcoe2G212100, Aqcoe4G043500, Aqcoe1G440000, Aqcoe6G098600, Aqcoe7G304500, Aqcoe1G242300, Aqcoe1G136500, Aqcoe6G170000, Aqcoe1G028600, Aqcoe3G387600,
Aqcoe3G328100, Aqcoe7G003400, Aqcoe1G497200, Aqcoe1G035200, Aqcoe4G011400, Aqcoe1G023700, Aqcoe2G028000, Aqcoe1G031100, Aqcoe5G349300, Aqcoe7G163600, Aqcoe2G038400, Aqcoe2G044200, Aqcoe3G024100, Aqcoe3G100000, Aqcoe6G249400, Aqcoe1G264500, Aqcoe7G051900, Aqcoe3G009100, Aqcoe2G145400, Aqcoe7G099000, Aqcoe7G303400, Aqcoe3G209700, Aqcoe2G091800, Aqcoe7G062400, Aqcoe5G424100,
Aqcoe1G334600, Aqcoe7G087800, Aqcoe5G046000, Aqcoe5G080100, Aqcoe5G275400, Aqcoe3G332800, Aqcoe2G136400, Aqcoe7G034000, Aqcoe1G266400, Aqcoe3G291500, Aqcoe5G402000, Aqcoe2G241100, Aqcoe3G234400, Aqcoe6G309400, Aqcoe7G003500, Aqcoe3G145800, Aqcoe7G240100, Aqcoe5G334200, Aqcoe1G460900, Aqcoe6G260900, Aqcoe3G127000, Aqcoe1G383800, Aqcoe7G327100, Aqcoe3G306500, Aqcoe5G399100,
Aqcoe6G004600, Aqcoe2G305900, Aqcoe7G380800, Aqcoe4G166900, Aqcoe6G290700, Aqcoe6G029500, Aqcoe3G148000, Aqcoe2G028400, Aqcoe1G377600, Aqcoe5G442700, Aqcoe0967s0001, Aqcoe1G259300, Aqcoe7G437800, Aqcoe6G068800, Aqcoe5G430400, Aqcoe1G266300, Aqcoe2G188500, Aqcoe5G355900, Aqcoe1G031000, Aqcoe5G194600, Aqcoe1G477200, Aqcoe3G237800, Aqcoe4G247500, Aqcoe5G236100, Aqcoe1G272800,
Aqcoe6G042600, Aqcoe5G125900, Aqcoe2G420400, Aqcoe1G049300, Aqcoe1G488000, Aqcoe2G317600, Aqcoe3G051300, Aqcoe4G290400, Aqcoe5G158100, Aqcoe3G253500, Aqcoe2G175500, Aqcoe5G272000, Aqcoe6G016700, Aqcoe5G166800, Aqcoe1G335400, Aqcoe6G295100

Regulon: Aqcoe2G002000 targets
